Thiamine metabolism in unclassified Clostridiales 5 (metagenomic species pangenome msp_1993)
Subsystem of Gut microbiome atlas model msp_1993, a genome-scale metabolic model of unclassified Clostridiales 5 (metagenomic species pangenome msp_1993). It holds 10 reactions.
The model file names no subsystems; reactions are grouped by the subsystem or pathway that their identifiers have in BiGG, VMH, KEGG or MetaCyc, so a group may be only a fragment of its pathway.

reaction | equation | compartment | EC | gene rule | PMID
rxn07292: L-cysteine:[ThiI] sulfurtransferase | L-Cysteine + C15811 ⇌ L-Alanine + C15812 | cytosol | 2.8.1.7 | - | -
rxn00436: Thiamin diphosphate phosphohydrolase | H2O + TPP → Phosphate + H+ + Thiamine phosphate | cytosol | 3.6.1.15 | - | -
rxn01539: thiamin phosphatase, extracellular | H2O + Thiamine phosphate → Phosphate + H+ + Thiamin | cytosol | 3.1.3.-, 3.1.3.2 | - | -
rxn00440: ATP:thiamin pyrophosphotransferase | ATP + Thiamin → AMP + TPP | cytosol | 2.7.6.2 | - | -
rxn00437: ATP:thiamin pyrophosphotransferase | ATP + TPP ⇌ ADP + Thiamin triphosphate | cytosol | 2.7.4.15, 2.7.6.2 | - | -
rxn01537: Thiamin hydrolase | H2O + Thiamin → H+ + Toxopyrimidine + 4-Methyl-5--2-hydroxyethyl-thiazole | cytosol | 3.5.99.2 | - | -
rxn02484: ATP:4-amino-5-hydroxymethyl-2-methylpyrimidine 5-phosphotransferase | ATP + Toxopyrimidine → ADP + 4-Amino-5-phosphomethyl-2-methylpyrimidine | cytosol | 2.7.1.49 | - | -
rxn03108: ATP:4-amino-2-methyl-5-phosphomethylpyrimidine phosphotransferase | ATP + 4-Amino-5-phosphomethyl-2-methylpyrimidine ⇌ ADP + 4-Amino-2-methyl-5-diphosphomethylpyrimidine | cytosol | 2.7.4.7 | - | -
rxn02305: 2-Methyl-4-amino-5-hydroxymethylpyrimidine-diphosphate:4-methyl-5- | H+ + 4-Methyl-5--2-phosphoethyl-thiazole + 4-Amino-2-methyl-5-diphosphomethylpyrimidine ⇌ PPi + Thiamine phosphate | cytosol | 2.5.1.3 | - | -
rxn03075: ATP:4-methyl-5-(2-hydroxyethyl)-thiazole 2-phosphotransferase | ATP + 4-Methyl-5--2-hydroxyethyl-thiazole → ADP + 4-Methyl-5--2-phosphoethyl-thiazole | cytosol | 2.7.1.50 | - | -